A KEGG organism pathway
Organism: Fundicoccus culcitae (Prokaryotes > Bacteria > Bacilli > Fundicoccus)
Projected from a reference pathway through KEGG orthologs, so not all of it need apply to this organism.

## Reaction sequence 1
Step 1: L-Serine => O-Acetyl-L-serine. L-Serine + Acetyl-CoA <=> O-Acetyl-L-serine + CoA (R00586, EC 2.3.1.30). Catalysed by serine O-acetyltransferase: NRE15_10815.
Step 2: O-Acetyl-L-serine + Hydrogen sulfide => L-Cysteine. O-Acetyl-L-serine + Hydrogen sulfide <=> L-Cysteine + Acetate (R00897, EC 2.5.1.47). Catalysed by cysteine synthase: cysK (NRE15_10810).

## Further reactions
3'-Phosphoadenylyl sulfate => Adenylyl sulfate. 3'-Phosphoadenylyl sulfate + H2O <=> Adenylyl sulfate + Orthophosphate (R00508, EC 3.1.3.7). Catalysed by bifunctional oligoribonuclease and PAP phosphatase NrnA: NRE15_02765.
Alkanesulfonate => Sulfite. Alkanesulfonate + Reduced FMN + Oxygen <=> Aldehyde + FMN + Sulfite + H2O (R07210, EC 1.14.14.5). Catalysed by FMN reductase: NRE15_03625.
Methanesulfonic acid => Sulfite. Methanesulfonic acid + Reduced FMN + Oxygen <=> FMN + Sulfite + H2O + Formaldehyde (R10206, EC 1.14.14.34, 1.14.14.5). Catalysed by FMN reductase: NRE15_03625.

Name of this pathway: Sulfur metabolism - Fundicoccus culcitae
KEGG pathway fct00920
Class: Metabolism > Energy metabolism

## Modules complete in this genome
Cysteine biosynthesis, serine => cysteine (M00021)
